Gut microbiome atlas model msp_1827: beta-Alanine metabolism
Organism: unclassified Bacteroidales (metagenomic species pangenome msp_1827)
4 reactions.
The model file names no subsystems; reactions are grouped by the subsystem or pathway that their identifiers have in BiGG, VMH, KEGG or MetaCyc, so a group may be only a fragment of its pathway.

1. L-Aspartate 1-carboxy-lyase, EC 4.1.1.11, 4.1.1.15
   L-Aspartate + H+ -> CO2 + beta-Alanine  (cytosol)

2. 3-Aminopropanoate:2-oxoglutarate aminotransferase, EC 2.6.1.19, 2.6.1.55
   2-Oxoglutarate + beta-Alanine <-> L-Glutamate + 3-Oxopropanoate  (cytosol)

3. (R)-Pantoate:beta-alanine ligase (AMP-forming), EC 6.3.2.1
   ATP + beta-Alanine + Pantoate -> PPi + AMP + PAN  (cytosol)

4. Propanoyl-CoA:(acceptor) 2,3-oxidoreductase, EC 1.3.99.3
   Acrylyl-CoA + FADH2 -> FAD + Propionyl-CoA  (cytosol)